IMP biosynthesis via de novo pathway in Taishania pollutisoli

Class: Purine metabolism. Proteins placed by automatic annotation (unreviewed entries).

Sub-pathway: IMP from 5-formamido-1-(5-phospho-D-ribosyl)imidazole-4-carboxamide
Step 1 of 1: IMP cyclohydrolase (EC 3.5.4.10); phosphoribosylaminoimidazolecarboxamide formyltransferase (EC 2.1.2.3). Genes: purH (H9Y05_13490, A0A8J6PMC4)
  IMP + H2O = 5-formamido-1-(5-phospho-D-ribosyl)imidazole-4-carboxamide [RHEA:18445]
  (6R)-10-formyltetrahydrofolate + 5-amino-1-(5-phospho-beta-D-ribosyl)imidazole-4-carboxamide = 5-formamido-1-(5-phospho-D-ribosyl)imidazole-4-carboxamide + (6S)-5,6,7,8-tetrahydrofolate [RHEA:22192]

Sub-pathway: N(1)-(5-phospho-D-ribosyl)glycinamide from 5-phospho-alpha-D-ribose 1-diphosphate
Step 2 of 2: phosphoribosylamine--glycine ligase (EC 6.3.4.13). Genes: purD (H9Y05_15420, A0A8J6PG24)
  5-phospho-beta-D-ribosylamine + glycine + ATP = N(1)-(5-phospho-beta-D-ribosyl)glycinamide + ADP + phosphate + H(+) [RHEA:17453]

Sub-pathway: N(2)-formyl-N(1)-(5-phospho-D-ribosyl)glycinamide from N(1)-(5-phospho-D-ribosyl)glycinamide (10-formyl THF route)
Step 1 of 1: phosphoribosylglycinamide formyltransferase 1 (EC 2.1.2.2). Genes: purN (H9Y05_02170, A0A8J6PGG5)
  N(1)-(5-phospho-beta-D-ribosyl)glycinamide + (6R)-10-formyltetrahydrofolate = N(2)-formyl-N(1)-(5-phospho-beta-D-ribosyl)glycinamide + (6S)-5,6,7,8-tetrahydrofolate + H(+) [RHEA:15053]

Sub-pathway: 5-amino-1-(5-phospho-D-ribosyl)imidazole from N(2)-formyl-N(1)-(5-phospho-D-ribosyl)glycinamide
Step 1 of 2: phosphoribosylformylglycinamidine synthase (EC 6.3.5.3). Genes: purL (H9Y05_11620, A0A8J6P6Y2), purS (H9Y05_07440, A0A8J6PBW4)
  N(2)-formyl-N(1)-(5-phospho-beta-D-ribosyl)glycinamide + L-glutamine + ATP + H2O = 2-formamido-N(1)-(5-O-phospho-beta-D-ribosyl)acetamidine + L-glutamate + ADP + phosphate + H(+) [RHEA:17129]
Step 1 of 2: phosphoribosylformylglycinamidine synthase (EC 6.3.5.3); glutaminase (EC 3.5.1.2). Genes: purQ (H9Y05_15425, A0A8J6PLA8)
  N(2)-formyl-N(1)-(5-phospho-beta-D-ribosyl)glycinamide + L-glutamine + ATP + H2O = 2-formamido-N(1)-(5-O-phospho-beta-D-ribosyl)acetamidine + L-glutamate + ADP + phosphate + H(+) [RHEA:17129]
  L-glutamine + H2O = L-glutamate + NH4(+) [RHEA:15889]
Step 2 of 2: phosphoribosylformylglycinamidine cyclo-ligase (EC 6.3.3.1). Genes: H9Y05_12320 (A0A8J6TTR8)
  2-formamido-N(1)-(5-O-phospho-beta-D-ribosyl)acetamidine + ATP = 5-amino-1-(5-phospho-beta-D-ribosyl)imidazole + ADP + phosphate + H(+) [RHEA:23032]

Sub-pathway: 5-amino-1-(5-phospho-D-ribosyl)imidazole-4-carboxylate from 5-amino-1-(5-phospho-D-ribosyl)imidazole (N5-CAIR route)
Step 1 of 2: 5-(carboxyamino)imidazole ribonucleotide synthase (EC 6.3.4.18). Genes: purK (H9Y05_04725, A0A8J6PIR5)
  5-amino-1-(5-phospho-beta-D-ribosyl)imidazole + hydrogencarbonate + ATP = 5-carboxyamino-1-(5-phospho-D-ribosyl)imidazole + ADP + phosphate + 2 H(+) [RHEA:19317]
Step 2 of 2: 5-(carboxyamino)imidazole ribonucleotide mutase (EC 5.4.99.18). Genes: purE (H9Y05_05000, A0A8J6TSV3)
  5-carboxyamino-1-(5-phospho-D-ribosyl)imidazole + H(+) = 5-amino-1-(5-phospho-D-ribosyl)imidazole-4-carboxylate [RHEA:13193]

Sub-pathway: 5-amino-1-(5-phospho-D-ribosyl)imidazole-4-carboxamide from 5-amino-1-(5-phospho-D-ribosyl)imidazole-4-carboxylate
Step 1 of 2: phosphoribosylaminoimidazolesuccinocarboxamide synthase (EC 6.3.2.6). Genes: purC (H9Y05_08840, A0A8J6P643)
  5-amino-1-(5-phospho-D-ribosyl)imidazole-4-carboxylate + L-aspartate + ATP = (2S)-2-[5-amino-1-(5-phospho-beta-D-ribosyl)imidazole-4-carboxamido]succinate + ADP + phosphate + 2 H(+) [RHEA:22628]
Step 2 of 2: adenylosuccinate lyase (EC 4.3.2.2). Genes: purB (H9Y05_08200, A0A8J6P5X5)
  N(6)-(1,2-dicarboxyethyl)-AMP = fumarate + AMP [RHEA:16853]
  (2S)-2-[5-amino-1-(5-phospho-beta-D-ribosyl)imidazole-4-carboxamido]succinate = 5-amino-1-(5-phospho-beta-D-ribosyl)imidazole-4-carboxamide + fumarate [RHEA:23920]
